MapMan bin: Coenzyme metabolism > FMN/FAD biosynthesis
Species: Physcomitrium patens
Database: MapMan bin assignment (MapMan store resource 542)
Identifier: 7.10
Parent bin: Coenzyme metabolism
Child terms with annotated genes: Coenzyme metabolism > FMN/FAD biosynthesis > ribitol kinase (1); Coenzyme metabolism > FMN/FAD biosynthesis > FMN hydrolase (1); Coenzyme metabolism > FMN/FAD biosynthesis > FAD synthetase (RibF) (2); Coenzyme metabolism > FMN/FAD biosynthesis > FAD pyrophosphatase (2); Coenzyme metabolism > FMN/FAD biosynthesis > pyrimidine deaminase (PyrD) (2); Coenzyme metabolism > FMN/FAD biosynthesis > pyrimidine reductase (PyrR) (5); Coenzyme metabolism > FMN/FAD biosynthesis > pyrimidine phosphatase (PyrP) (2); Coenzyme metabolism > FMN/FAD biosynthesis > lumazine synthase (RibE) (3); Coenzyme metabolism > FMN/FAD biosynthesis > riboflavin synthase (RibC) (2); Coenzyme metabolism > FMN/FAD biosynthesis > riboflavin kinase (1)

Coenzyme metabolism > FMN/FAD biosynthesis > ribitol kinase (1):
- pp3c23_15560v3.1

Coenzyme metabolism > FMN/FAD biosynthesis > FMN hydrolase (1):
- pp3c3_9990v3.1

Coenzyme metabolism > FMN/FAD biosynthesis > FAD synthetase (RibF) (2):
pp3c5_28930v3.1, pp3c14_5150v3.1

Coenzyme metabolism > FMN/FAD biosynthesis > FAD pyrophosphatase (2):
- pp3c12_9930v3.1
- pp3c3_14150v3.1

Coenzyme metabolism > FMN/FAD biosynthesis > pyrimidine deaminase (PyrD) (2):
- pp3c7_11900v3.1
- pp3s30_1010v3.1

Coenzyme metabolism > FMN/FAD biosynthesis > pyrimidine reductase (PyrR) (5):
pp3c21_670v3.1, pp3s30_1010v3.1, pp3c19_9150v3.1, pp3c15_7710v3.1, pp3c9_9570v3.1

Coenzyme metabolism > FMN/FAD biosynthesis > pyrimidine phosphatase (PyrP) (2):
- pp3c7_14950v3.1
- pp3c11_16210v3.1

Coenzyme metabolism > FMN/FAD biosynthesis > lumazine synthase (RibE) (3):
pp3c16_5700v3.1 pp3c27_2710v3.1 pp3s30_1010v3.1

Coenzyme metabolism > FMN/FAD biosynthesis > riboflavin synthase (RibC) (2):
pp3c2_19260v3.1, pp3s30_1010v3.1

Coenzyme metabolism > FMN/FAD biosynthesis > riboflavin kinase (1):
pp3c14_9170v3.1
